ACSM3: predicted functional interactions
Reactome functional interaction network. Organism: Homo sapiens.

- ACSM3 has a predicted functional interaction (classifier score) with ACSM2A (0.92).